One subsystem of 16bestgem Ectocarpus fasciculatus MALE, a genome-scale metabolic model of Ectocarpus fasciculatus: 5 reactions and 9 genes.

1. L-Homocysteine hydrogen-sulfide-lyase (deaminating)
   H2O + L-homocysteine => hydrogen sulfide + 2-oxobutanoate + ammonium  (cytosol)
   Genes: E_fasciculatus_M_contig3_9896_1

2. L-Serine hydro-lyase (adding homocysteine)
   L-cysteine + H2O <=> L-serine + hydrogen sulfide  (cytosol)
   Genes: (E_fasciculatus_M_contig232_7824_1) or (E_fasciculatus_M_contig4_12329_1)

3. cystathionine gamma-lyase
   L-cysteine + H2O => pyruvate + hydrogen sulfide + ammonium  (cytosol)
   Genes: (E_fasciculatus_M_contig128_2513_1) or (E_fasciculatus_M_contig68_16309_1) or (E_fasciculatus_M_contig46_13487_1) or (E_fasciculatus_M_contig3_9896_1) or (E_fasciculatus_M_contig127_2468_1 and E_fasciculatus_M_contig127_2459_1 and E_fasciculatus_M_contig55_14711_1)

4. RXN66-534
   2 L-cysteine => hydrogen sulfide + lanthionine  (cytosol)
   Genes: (E_fasciculatus_M_contig232_7824_1) or (E_fasciculatus_M_contig4_12329_1)

5. RXN66-562
   L-cysteine + L-homocysteine => L-cystathionine + hydrogen sulfide  (cytosol)
   Genes: (E_fasciculatus_M_contig232_7824_1) or (E_fasciculatus_M_contig4_12329_1)

Genes: E_fasciculatus_M_contig3_9896_1, E_fasciculatus_M_contig128_2513_1, E_fasciculatus_M_contig68_16309_1, E_fasciculatus_M_contig46_13487_1, E_fasciculatus_M_contig127_2468_1, E_fasciculatus_M_contig127_2459_1, E_fasciculatus_M_contig55_14711_1, E_fasciculatus_M_contig232_7824_1, E_fasciculatus_M_contig4_12329_1

Subsystem: hydrogen sulfide biosynthesis II (mammalian)